Pyruvate metabolism in Desulfovibrio hydrothermalis AM13 DSM 14728
Subsystem of EMBL GEMs Desulfovibrio hydrothermalis AM13 DSM 14728, a genome-scale metabolic model of Desulfovibrio hydrothermalis AM13 DSM 14728. It holds 8 reactions and 17 genes.
The model file names no subsystems; reactions are grouped by the subsystem or pathway that their identifiers have in BiGG, VMH, KEGG or MetaCyc, so a group may be only a fragment of its pathway.

1. Acetate kinase, EC 2.7.2.15
   Acetate + ATP <=> Acetyl phosphate + ADP  (cytosol)
   Genes: WP_015337102.1 or WP_015337529.1

2. Phosphotransacetylase, EC 2.3.1.8
   Acetyl-CoA + Phosphate <=> Acetyl phosphate + CoA  (cytosol)
   Genes: WP_015337530.1 or WP_027177226.1

3. Acetyl-CoA synthetase, EC 6.2.1.1
   Acetate + ATP + CoA => Acetyl-CoA + AMP + Diphosphate  (cytosol)
   Genes: WP_015335755.1 or WP_015336492.1

4. Acetaldehyde dehydrogenase (acetylating), EC 1.2.1.10
   Acetaldehyde + CoA + NAD+ <=> Acetyl-CoA + H+ + NADH  (cytosol)
   Genes: WP_015336237.1

5. Oxaloacetate decarboxylase, EC 4.1.1.3
   H+ + Oxaloacetate => CO2 + Pyruvate  (cytosol)
   Genes: WP_015335026.1 or (WP_015335024.1 and WP_015335026.1)

6. Pyruvate formate lyase, EC 2.3.1.54
   CoA + Pyruvate => Acetyl-CoA + Formate  (cytosol)
   Genes: (WP_015335997.1 and WP_015335998.1) or (WP_015336234.1 and WP_015336235.1)

7. Alcohol dehydrogenase  reverse rxn  acetaldehyde   ethanol, EC 1.1.1.71
   Acetaldehyde + H+ + NADH => Ethanol + NAD+  (cytosol)
   Genes: WP_081588392.1

8. Alcohol dehydrogenase (ethanol), EC 1.1.1.71
   Ethanol + NAD+ <=> Acetaldehyde + H+ + NADH  (cytosol)
   Genes: WP_015335342.1 or WP_015336246.1 or WP_015337626.1 or WP_081588392.1

Genes: WP_015336237.1, WP_015337102.1, WP_015337529.1, WP_015335755.1, WP_015336492.1, WP_081588392.1, WP_015335342.1, WP_015336246.1, WP_015337626.1, WP_015335026.1, WP_015335024.1, WP_015335997.1, WP_015335998.1, WP_015336234.1, WP_015336235.1, WP_015337530.1, WP_027177226.1